Pathway: ABC transporters - Anaerotignum propionicum
KEGG pathway cpro02010
Organism: Anaerotignum propionicum (Prokaryotes > Bacteria > Clostridia > Anaerotignum)
Projected from a reference pathway through KEGG orthologs, so not all of it need apply to this organism.
Class: Environmental Information Processing > Membrane transport

Interactions and regulation (reference wiring, genes placed by orthology)
- Orthophosphate is linked to the complex of pstB3 + pstA + pstC + pstS2 (relation type not given).
- Tungstate is linked to the complex of artM_1 + cysW + CPRO_17520 [tupA] (relation type not given).
- L-Glutamine is linked to the complex of artM_2 + glnP_2 + glnH_2/glnH_3 (relation type not given).
- 4-Amino-5-hydroxymethyl-2-methylpyrimidine/N-Formyl-4-amino-5-aminomethyl-2-methylpyrimidine is linked to the complex of ssuB_1 + ssuC_1 + CPRO_00850 [thiY] (relation type not given).
- Spermidine/Putrescine is linked to the complex of potA_2 + potH + ydcV + potD (relation type not given).
- L-Arginine/L-Lysine/L-Histidine is linked to the complex of artP + artQ + glnQ_2 (relation type not given).
- Betaine/Choline/L-Proline is linked to the complex of opuBA + opuCB/opuCD + opuCC (relation type not given).
- L-Valine/L-Leucine/L-Isoleucine is linked to the complex of livF + lptB + CPRO_01900 [livM] + livH + braC (relation type not given).
- Bacitracin is linked to the complex of yxdL_2 + yxdM (relation type not given).
- D-Methionine is linked to the complex of metN_1/metN_2/metN_3 + metI/metP_1/metP_2 + metQ/CPRO_10220 [metQ]/CPRO_29200 [metQ] (relation type not given).
- Adenosine/Inosine/Uridine is linked to the complex of CPRO_02560 [bmpA]/CPRO_15410 [bmpA] + CPRO_02530 [nupC]/CPRO_15440 [nupC] + mglA_1/mglA_2 + CPRO_02540 [nupB]/CPRO_15430 [nupB] (relation type not given).
- AI-2/D-Ribose/D-Xylose is linked to the complex of araG + rbsC + rbsB (relation type not given).
- Biotin is linked to bioY2/bioY (relation type not given).
- Biotin is linked to the complex of ecfT + ecfA1 + bioY2/bioY + ecfA2 (relation type not given).

Genes
- CPRO_17520: PBP superfamily domain protein [K05772]
- cysW (CPRO_17510): sulfate transport system permease protein CysW [K05773]
- artM_1 (CPRO_17500): arginine transport ATP-binding protein ArtM [K06857; EC 7.3.2.6]
- CPRO_00850: putative thiamine biosynthesis protein [K15598]
- ssuC_1 (CPRO_00840): putative aliphatic sulfonates transport permease protein SsuC [K15599]
- ssuB_1 (CPRO_00830): aliphatic sulfonates import ATP-binding protein SsuB [K15600]
- potD (CPRO_29510): spermidine/putrescine-binding periplasmic protein precursor [K11069]
- ydcV (CPRO_29500): inner membrane ABC transporter permease protein YdcV [K11070]
- potH (CPRO_29490): putrescine transport system permease protein PotH [K11071]
- potA_2 (CPRO_29480): spermidine/putrescine import ATP-binding protein PotA [K11072; EC 7.6.2.11]
- opuCC (CPRO_29640): glycine betaine/carnitine/choline-binding protein OpuCC precursor [K05845]
- opuCB (CPRO_29620): glycine betaine/carnitine/choline transport system permease protein OpuCB [K05846]
- opuCD (CPRO_29630): glycine betaine/carnitine/choline transport system permease protein OpuCD [K05846]
- opuBA (CPRO_29610): choline transport ATP-binding protein OpuBA [K05847; EC 7.6.2.9]
- CPRO_02560: purine-binding protein precursor [K07335]
- CPRO_15410: membrane lipoprotein TpN38(b) precursor [K07335]
- CPRO_02540: beta-methylgalactoside transporter inner membrane component [K23535]
- CPRO_15430: branched-chain amino acid transport system / permease component [K23535]
- CPRO_02530: branched-chain amino acid transport system / permease component [K23536]
- CPRO_15440: beta-methylgalactoside transporter inner membrane component [K23536]
- mglA_1 (CPRO_02550): galactose/methyl galactoside import ATP-binding protein MglA [K23537]
- mglA_2 (CPRO_15420): galactose/methyl galactoside import ATP-binding protein MglA [K23537]
- rbsB (CPRO_09860): D-ribose-binding periplasmic protein precursor [K10439]
- rbsC (CPRO_09880): ribose transport system permease protein RbsC [K10440]
- araG (CPRO_09870): arabinose import ATP-binding protein AraG [K10441; EC 7.5.2.7]
- pstS2 (CPRO_08130): phosphate-binding protein PstS 2 precursor [K02040]
- pstC (CPRO_08140): phosphate transport system permease protein PstC [K02037]
- pstA (CPRO_08150): phosphate transport system permease protein PstA [K02038]
- pstB3 (CPRO_08160): phosphate import ATP-binding protein PstB 3 [K02036; EC 7.3.2.1]
- glnH_2 (CPRO_25330): glutamine-binding periplasmic protein precursor [K10036]
- glnH_3 (CPRO_25350): glutamine-binding periplasmic protein precursor [K10036]
- glnP_2 (CPRO_25320): glutamine transport system permease protein GlnP [K10037]
- artM_2 (CPRO_25310): arginine transport ATP-binding protein ArtM [K10038; EC 7.4.2.1]
- artP (CPRO_14940): arginine-binding extracellular protein ArtP precursor [K23059]
- artQ (CPRO_14950): arginine transport system permease protein ArtQ [K17077]
- glnQ_2 (CPRO_14960): glutamine transport ATP-binding protein GlnQ [K23060; EC 7.4.2.1]
- braC (CPRO_01920): leucine-, isoleucine-, valine-, threonine-, and alanine-binding protein precursor [K01999]
- livH (CPRO_01910): high-affinity branched-chain amino acid transport system permease protein LivH [K01997]
- CPRO_01900: leucine/isoleucine/valine transporter permease subunit [K01998]
- lptB (CPRO_01890): lipopolysaccharide export system ATP-binding protein LptB [K01995]
- livF (CPRO_01880): high-affinity branched-chain amino acid transport ATP-binding protein LivF [K01996]
- metQ (CPRO_05980): D-methionine-binding lipoprotein MetQ precursor [K02073]
- CPRO_10220: membrane lipoprotein TpN32 precursor [K02073]
- CPRO_29200: membrane lipoprotein TpN32 precursor [K02073]
- metI (CPRO_05970): D-methionine transport system permease protein MetI [K02072]
- metP_1 (CPRO_10240): methionine import system permease protein MetP [K02072]
- metP_2 (CPRO_29210): methionine import system permease protein MetP [K02072]
- metN_1 (CPRO_05960): methionine import ATP-binding protein MetN [K02071]
- metN_2 (CPRO_10230): methionine import ATP-binding protein MetN [K02071]
- metN_3 (CPRO_29220): methionine import ATP-binding protein MetN [K02071]
- bioY2 (CPRO_04740): biotin transporter BioY2 [K03523]
- bioY (CPRO_15990): biotin transporter BioY [K03523]
- ecfT (CPRO_05740): energy-coupling factor transporter transmembrane protein EcfT [K16785]
- ecfA1 (CPRO_05720): energy-coupling factor transporter ATP-binding protein EcfA1 [K16786; EC 7.-.-.-]
- ecfA2 (CPRO_05730): energy-coupling factor transporter ATP-binding protein EcfA2 [K16787; EC 7.-.-.-]
- CPRO_17130: ABC-2 family transporter protein [K20460]
- yxlF_3 (CPRO_17140): putative ABC transporter ATP-binding protein YxlF [K20459]
- CPRO_14610: ABC-2 family transporter protein [K20491]
- CPRO_14600: ABC-2 family transporter protein [K20492]
- yxlF_2 (CPRO_14620): putative ABC transporter ATP-binding protein YxlF [K20490]
- yxdM (CPRO_11570): ABC transporter permease protein YxdM [K19084]
- yxdL_2 (CPRO_11560): ABC transporter ATP-binding protein YxdL [K19083]
- ftsX (CPRO_26200): cell division protein FtsX [K09811]
- ftsE_1 (CPRO_26210): cell division ATP-binding protein FtsE [K09812]
- ftsE_2 (CPRO_28260): cell division ATP-binding protein FtsE [K09812]
- irtA (CPRO_20920): iron import ATP-binding/permease protein IrtA [K14698; EC 7.-.-.-]
- CPRO_20910: putative multidrug export ATP-binding/permease protein [K14699; EC 7.-.-.-]
- yheI (CPRO_11450): putative multidrug resistance ABC transporter ATP-binding/permease protein YheI [K18887]
- CPRO_15550: putative multidrug export ATP-binding/permease protein [K18887]
- CPRO_11460: putative ABC transporter ATP-binding protein [K18888]
- CPRO_15540: putative ABC transporter ATP-binding protein [K18888]
- yheS_2 (CPRO_13020): putative ABC transporter ATP-binding protein YheS [K19350]
